A KEGG organism pathway
Organism: Klebsiella pasteurii (Prokaryotes > Bacteria > Enterobacteria > Klebsiella)
Projected from a reference pathway through KEGG orthologs, so not all of it need apply to this organism.

## Reaction sequence 1
1. Malonyl-[acyl-carrier protein] => Malonyl-[acp] methyl ester. S-Adenosyl-L-methionine + Malonyl-[acyl-carrier protein] <=> S-Adenosyl-L-homocysteine + Malonyl-[acp] methyl ester (R09543, EC 2.1.1.197). Catalysed by malonyl-CoA O-methyltransferase: bioC (LUW96_15720).
2. Malonyl-[acp] methyl ester => 3-Ketoglutaryl-[acp] methyl ester. Malonyl-[acp] methyl ester + Malonyl-[acyl-carrier protein] <=> 3-Ketoglutaryl-[acp] methyl ester + CO2 + Acyl-carrier protein (R10115, EC 2.3.1.179, 2.3.1.41). Catalysed by 3-oxoacyl-[acyl-carrier-protein] synthase I: fabB (LUW96_27240); 3-oxoacyl-[acyl-carrier-protein] synthase II: LUW96_00990, LUW96_08100, fabF (LUW96_17935).
3. 3-Ketoglutaryl-[acp] methyl ester => 3-Hydroxyglutaryl-[acp] methyl ester. 3-Ketoglutaryl-[acp] methyl ester + NADPH + H+ <=> 3-Hydroxyglutaryl-[acp] methyl ester + NADP+ (R10116, EC 1.1.1.100). Catalysed by 3-oxoacyl-[acyl-carrier protein] reductase: LUW96_00975, fabG (LUW96_02120), LUW96_08115, LUW96_12130, LUW96_17100, fabG (LUW96_17925), LUW96_21600.
4. 3-Hydroxyglutaryl-[acp] methyl ester => Enoylglutaryl-[acp] methyl ester. 3-Hydroxyglutaryl-[acp] methyl ester <=> Enoylglutaryl-[acp] methyl ester + H2O (R10117, EC 4.2.1.59). Catalysed by 3-hydroxyacyl-[acyl-carrier-protein] dehydratase: fabZ (LUW96_11700).
5. Enoylglutaryl-[acp] methyl ester => Glutaryl-[acp] methyl ester. Enoylglutaryl-[acp] methyl ester + NADPH + H+ <=> Glutaryl-[acp] methyl ester + NADP+ (R10118, EC 1.3.1.10). Catalysed by enoyl-[acyl-carrier protein] reductase I: fabI (LUW96_18830).
6. Glutaryl-[acp] methyl ester => 3-Ketopimeloyl-[acp] methyl ester. Glutaryl-[acp] methyl ester + Malonyl-[acyl-carrier protein] <=> 3-Ketopimeloyl-[acp] methyl ester + CO2 + Acyl-carrier protein (R10119, EC 2.3.1.179, 2.3.1.41). Catalysed by 3-oxoacyl-[acyl-carrier-protein] synthase I: fabB; 3-oxoacyl-[acyl-carrier-protein] synthase II: LUW96_00990, LUW96_08100, fabF.
7. 3-Ketopimeloyl-[acp] methyl ester => 3-Hydroxypimeloyl-[acp] methyl ester. 3-Ketopimeloyl-[acp] methyl ester + NADPH + H+ <=> 3-Hydroxypimeloyl-[acp] methyl ester + NADP+ (R10120, EC 1.1.1.100). Catalysed by 3-oxoacyl-[acyl-carrier protein] reductase: LUW96_00975, fabG, LUW96_08115, LUW96_12130, LUW96_17100, LUW96_21600.
8. 3-Hydroxypimeloyl-[acp] methyl ester => Enoylpimeloyl-[acp] methyl ester. 3-Hydroxypimeloyl-[acp] methyl ester <=> Enoylpimeloyl-[acp] methyl ester + H2O (R10121, EC 4.2.1.59). Catalysed by 3-hydroxyacyl-[acyl-carrier-protein] dehydratase: fabZ.
9. Enoylpimeloyl-[acp] methyl ester => Pimeloyl-[acyl-carrier protein] methyl ester. Enoylpimeloyl-[acp] methyl ester + NADPH + H+ <=> Pimeloyl-[acyl-carrier protein] methyl ester + NADP+ (R10122, EC 1.3.1.10). Catalysed by enoyl-[acyl-carrier protein] reductase I: fabI.
10. Pimeloyl-[acyl-carrier protein] methyl ester => Pimeloyl-[acyl-carrier protein]. Pimeloyl-[acyl-carrier protein] methyl ester + H2O <=> Pimeloyl-[acyl-carrier protein] + Methanol (R09725, EC 3.1.1.85). Catalysed by pimeloyl-[acyl-carrier protein] methyl ester esterase: bioH (LUW96_05140).

## Reaction sequence 2
1. Pimeloyl-[acyl-carrier protein] => 8-Amino-7-oxononanoate. Pimeloyl-[acyl-carrier protein] + L-Alanine <=> 8-Amino-7-oxononanoate + Acyl-carrier protein + CO2 (R10124, EC 2.3.1.47). Catalysed by 8-amino-7-oxononanoate synthase: bioF (LUW96_15715).
2. New starting compound: Pimeloyl-CoA => 8-Amino-7-oxononanoate. Pimeloyl-CoA + L-Alanine <=> 8-Amino-7-oxononanoate + CoA + CO2 (R03210, EC 2.3.1.47). Catalysed by 8-amino-7-oxononanoate synthase: bioF.
3. 8-Amino-7-oxononanoate => 7,8-Diaminononanoate. S-Adenosyl-L-methionine + 8-Amino-7-oxononanoate <=> S-Adenosyl-4-methylthio-2-oxobutanoate + 7,8-Diaminononanoate (R03231, EC 2.6.1.62). Catalysed by adenosylmethionine---8-amino-7-oxononanoate aminotransferase: bioA (LUW96_15705).
4. 7,8-Diaminononanoate => Dethiobiotin. ATP + 7,8-Diaminononanoate + CO2 <=> ADP + Orthophosphate + Dethiobiotin (R03182, EC 6.3.3.3). Catalysed by dethiobiotin synthetase: bioD (LUW96_15725), bioD (LUW96_22325).
5. Dethiobiotin => Biotin. Dethiobiotin + Sulfur donor + 2 S-Adenosyl-L-methionine + 2 e- + 2 H+ <=> Biotin + 2 L-Methionine + 2 5'-Deoxyadenosine (R01078, EC 2.8.1.6). Catalysed by biotin synthase: bioB (LUW96_15710).

## Further reactions
8-Amino-7-(carboxyamino)nonanoate => Dethiobiotin. 8-Amino-7-(carboxyamino)nonanoate + ATP <=> Dethiobiotin + ADP + Orthophosphate (R12934, EC 6.3.3.3). Catalysed by dethiobiotin synthetase: bioD.
Biotin => Biotinyl-5'-AMP. ATP + Biotin <=> Diphosphate + Biotinyl-5'-AMP (R01074, EC 6.3.4.15). Catalysed by BirA family transcriptional regulator, biotin operon repressor / biotin---[acetyl-CoA-carboxylase] ligase: birA (LUW96_07900).
Biotinyl-5'-AMP => Holo-[carboxylase]. Biotinyl-5'-AMP + Apo-[carboxylase] <=> AMP + Holo-[carboxylase] (R05145, EC 6.3.4.15). Catalysed by BirA family transcriptional regulator, biotin operon repressor / biotin---[acetyl-CoA-carboxylase] ligase: birA.
Biotin sulfoxide => Biotin. Biotin sulfoxide + NADPH + H+ <=> Biotin + NADP+ + H2O (R10127, EC 1.-.-.-). Catalysed by biotin/methionine sulfoxide reductase: LUW96_05465, LUW96_14805.

This pathway is Biotin metabolism - Klebsiella pasteurii.
KEGG pathway kpas00780
Class: Metabolism > Metabolism of cofactors and vitamins

Biotin (vitamin H or vitamin B7) is the essential cofactor of biotin-dependent carboxylases, such as pyruvate carboxylase and acetyl-CoA carboxylase. Mammals cannot synthesize biotin, while in bacteria, fungi, and plants it is synthesized from pimelate thioester through different pathways. In E. coli and many organisms, pimelate thioester is derived from malonyl-ACP. The pathway starts with the methylation to malonyl-ACP methyl ester, followed by the fatty acid chain elongation cycle to form pimeloyl-ACP methyl ester, which is then demethylated to form pimeloyl-ACP. Pimeloyl-ACP is converted to biotin through the final four steps in the biotin bicyclic ring assembly, which are conserved among biotin-producing organisms. In B. subtilis, biotin is derived from pimeloyl-ACP formed by oxidative cleavage of long-chain acyl-ACPs. Some bacteria synthesize biotin from pimeloyl-CoA derived from pimelate. Biotin is covalently attached to biotin-dependent carboxylase by biotin protein ligase, also known as holocarboxylase synthase in mammals, to form an active holocarboxylase. After degradation of the biotinylated carboxylase into biocytin, it is further degraded by biotinidase to release free biotin, which is recycled in holocarboxylase synthesis. Biotin is catabolized by beta-oxidation of the valeric acid side chain or oxidation of sulfur in the heterocyclic ring.

## Modules complete in this genome
Biotin biosynthesis, pimeloyl-ACP/CoA => biotin (M00123)
Pimeloyl-ACP biosynthesis, BioC-BioH pathway, malonyl-ACP => pimeloyl-ACP (M00572)
